Pathway: Nucleotide excision repair - Leuconostoc pseudomesenteroides
KEGG pathway lpse03420
Organism: Leuconostoc pseudomesenteroides (Prokaryotes > Bacteria > Bacilli > Leuconostoc)
Genes are placed on KEGG's reference pathway by orthology. The organism may not use every step.
Class: Genetic Information Processing > Replication and repair

Nucleotide excision repair (NER) is a mechanism to recognize and repair bulky DNA damage caused by compounds, environmental carcinogens, and exposure to UV-light. In humans hereditary defects in the NER pathway are linked to at least three diseases: xeroderma pigmentosum (XP), Cockayne syndrome (CS), and trichothiodystrophy (TTD). The repair of damaged DNA involves at least 30 polypeptides within two different sub-pathways of NER known as transcription-coupled repair (TCR-NER) and global genome repair (GGR-NER). TCR refers to the expedited repair of lesions located in the actively transcribed strand of genes by RNA polymerase II (RNAP II). In GGR-NER the first step of damage recognition involves XPC-hHR23B complex together with XPE complex (in prokaryotes, uvrAB complex). The following steps of GGR-NER and TCR-NER are similar.

Genes:
* mfd (FGL85_04375): transcription-repair coupling factor [K03723; EC 5.6.2.4]
* uvrA (FGL85_00030): excinuclease ABC subunit UvrA [K03701]
* uvrB (FGL85_00035): excinuclease ABC subunit UvrB [K03702]
* uvrC (FGL85_05090): excinuclease ABC subunit UvrC [K03703]
* FGL85_03070: AAA family ATPase [K03657; EC 5.6.2.4]
* pcrA (FGL85_05355): DNA helicase PcrA [K03657; EC 5.6.2.4]
* polA (FGL85_06180): DNA polymerase I [K02335; EC 2.7.7.7]
* ligA (FGL85_05365): NAD-dependent DNA ligase LigA [K01972; EC 6.5.1.2]
